Organism: Aquabacter spiritensis. Proteins placed by automatic annotation (unreviewed entries).

Member: dTDP-4-dehydrorhamnose 3,5-epimerase (EC 5.1.3.13). Genes: EDC64_106115 (A0A4R3LVU5)
  dTDP-4-dehydro-6-deoxy-alpha-D-glucose = dTDP-4-dehydro-beta-L-rhamnose [RHEA:16969]
Member: dTDP-4-dehydrorhamnose reductase (EC 1.1.1.133). Genes: EDC64_106117 (A0A4R3M0S4)
  dTDP-beta-L-rhamnose + NADP(+) = dTDP-4-dehydro-beta-L-rhamnose + NADPH + H(+) [RHEA:21796]

Pathway: dTDP-L-rhamnose biosynthesis (carbohydrate biosynthesis) in Aquabacter spiritensis.
